Glutathione metabolism - Pseudomonas eucalypticola
KEGG pathway pez00480
Organism: Pseudomonas eucalypticola (Prokaryotes > Bacteria > other Gammaproteobacteria > Pseudomonas)
The steps and any description are KEGG's general ones. This genome's genes are matched to them by orthology.
Class: Metabolism > Metabolism of other amino acids

Glutathione biosynthesis, glutamate => glutathione (module M00118, complete in this genome)
1) L-Glutamate => gamma-L-Glutamyl-L-cysteine. ATP + L-Glutamate + L-Cysteine <=> ADP + Orthophosphate + gamma-L-Glutamyl-L-cysteine (R00894, EC 6.3.2.2). Catalysed by glutamate---cysteine ligase: HWQ56_01605.
2) gamma-L-Glutamyl-L-cysteine => Glutathione. ATP + gamma-L-Glutamyl-L-cysteine + Glycine <=> ADP + Orthophosphate + Glutathione (R00497, EC 6.3.2.3). Catalysed by glutathione synthase: gshB (HWQ56_27040).

Further reactions
5-Oxoproline => L-Glutamate. ATP + 5-Oxoproline + 2 H2O <=> ADP + Orthophosphate + L-Glutamate (R00251, EC 3.5.2.9). Catalysed by 5-oxoprolinase (ATP-hydrolysing) subunit A: HWQ56_11540, HWQ56_17075; 5-oxoprolinase (ATP-hydrolysing) subunit B: HWQ56_11545, pxpB (HWQ56_17090); 5-oxoprolinase (ATP-hydrolysing) subunit C: HWQ56_11550, HWQ56_17085.
NADPH + Glutathione disulfide => NADP+ + Glutathione. 2 Glutathione + NADP+ <=> Glutathione disulfide + NADPH + H+ (R00115, EC 1.8.1.7). Catalysed by glutathione reductase (NADPH): gorA (HWQ56_13140).
Glutathione => Glutathione disulfide. Hydrogen peroxide + 2 Glutathione <=> Glutathione disulfide + 2 H2O (R00274, EC 1.11.1.9). Catalysed by glutathione peroxidase: HWQ56_04755, HWQ56_10980, HWQ56_20945, HWQ56_22370.
Glutathione => Cys-Gly + L-Glutamate. Glutathione + H2O <=> Cys-Gly + L-Glutamate (R00494, EC 3.4.19.13). Catalysed by gamma-glutamyltranspeptidase / glutathione hydrolase: ggt (HWQ56_04165), ggt (HWQ56_27235).
Cys-Gly => Glycine + L-Cysteine. Cys-Gly + H2O <=> L-Cysteine + Glycine (R00899, EC 3.4.11.1, 3.4.11.2). Catalysed by leucyl aminopeptidase: HWQ56_05200; aminopeptidase N: pepN (HWQ56_07795).
Glutathione + L-Amino acid => (5-L-Glutamyl)-L-amino acid + Cys-Gly. Glutathione + L-Amino acid <=> Cys-Gly + (5-L-Glutamyl)-L-amino acid (R01262, EC 2.3.2.2). Catalysed by gamma-glutamyltranspeptidase / glutathione hydrolase: ggt.
RX + Glutathione => R-S-Glutathione. RX + Glutathione <=> Halide + R-S-Glutathione (R03522, EC 2.5.1.18). Catalysed by glutathione S-transferase: HWQ56_08245, yfcF (HWQ56_11770), gstA (HWQ56_11800), HWQ56_11885, HWQ56_15010, HWQ56_20000, HWQ56_21215.
R-S-Glutathione => R-S-Cysteinylglycine + L-Glutamate. R-S-Glutathione + H2O <=> R-S-Cysteinylglycine + L-Glutamate (R03916, EC 2.3.2.2). Catalysed by gamma-glutamyltranspeptidase / glutathione hydrolase: ggt.
R-S-Cysteinylglycine => S-Substituted L-cysteine + Glycine. R-S-Cysteinylglycine + H2O <=> S-Substituted L-cysteine + Glycine (R04951, EC 3.4.11.1, 3.4.11.2). Catalysed by leucyl aminopeptidase: HWQ56_05200; aminopeptidase N: pepN.
Glutathione <=> Cys-Gly + 5-Oxoproline (R11861, EC 4.3.2.7). Catalysed by glutathione-specific gamma-glutamylcyclotransferase: HWQ56_01475.
NADP+ => NADPH. Isocitrate + NADP+ <=> 2-Oxoglutarate + CO2 + NADPH + H+ (R00267, EC 1.1.1.42). Catalysed by isocitrate dehydrogenase: HWQ56_09605, icd (HWQ56_09610).
NADP+ => NADPH. 6-Phospho-D-gluconate + NADP+ <=> D-Ribulose 5-phosphate + CO2 + NADPH + H+ (R01528, EC 1.1.1.44). Catalysed by 6-phosphogluconate dehydrogenase: gnd (HWQ56_18035).
NADP+ => NADPH. 6-Phospho-D-gluconate + NADP+ <=> 6-Phospho-2-dehydro-D-gluconate + NADPH + H+ (R02034, EC 1.1.1.43). Catalysed by phosphogluconate 2-dehydrogenase: HWQ56_12570.
NADP+ => NADPH. beta-D-Glucose 6-phosphate + NADP+ <=> D-Glucono-1,5-lactone 6-phosphate + NADPH + H+ (R02736, EC 1.1.1.363, 1.1.1.49). Catalysed by glucose-6-phosphate 1-dehydrogenase: zwf (HWQ56_05380), HWQ56_18030.
L-Ornithine => Putrescine. L-Ornithine <=> Putrescine + CO2 (R00670, EC 4.1.1.17). Catalysed by ornithine decarboxylase: HWQ56_24515.

Modules complete in this genome
Glutathione biosynthesis, glutamate => glutathione (M00118)
